L-tryptophan biosynthesis in Mycolicibacterium insubricum

Class: Amino-acid biosynthesis. Proteins placed by automatic annotation (unreviewed entries).

Sub-pathway: L-tryptophan from chorismate
Step 1 of 5: anthranilate synthase (EC 4.1.3.27). Genes: trpE (BST26_07985, A0A1X0DH79)
  chorismate + L-glutamine = anthranilate + pyruvate + L-glutamate + H(+) [RHEA:21732]
Step 2 of 5: anthranilate phosphoribosyltransferase (EC 2.4.2.18). Genes: trpD (BST26_05705, A0A1X0DJ25)
  N-(5-phospho-beta-D-ribosyl)anthranilate + diphosphate = 5-phospho-alpha-D-ribose 1-diphosphate + anthranilate [RHEA:11768]
Step 3 of 5: phosphoribosylanthranilate isomerase (EC 5.3.1.24); 1-(5-phosphoribosyl)-5-[(5-phosphoribosylamino)methylideneamino]imidazole-4-carboxamide isomerase (EC 5.3.1.16). Genes: priA (BST26_07935, A0A1X0DGZ0)
  N-(5-phospho-beta-D-ribosyl)anthranilate = 1-(2-carboxyphenylamino)-1-deoxy-D-ribulose 5-phosphate [RHEA:21540]
  1-(5-phospho-beta-D-ribosyl)-5-[(5-phospho-beta-D-ribosylamino)methylideneamino]imidazole-4-carboxamide = 5-[(5-phospho-1-deoxy-D-ribulos-1-ylimino)methylamino]-1-(5-phospho-beta-D-ribosyl)imidazole-4-carboxamide [RHEA:15469]
Step 4 of 5: indole-3-glycerol-phosphate synthase (EC 4.1.1.48). Genes: trpC (BST26_07995, A0A1X0DGF1)
  1-(2-carboxyphenylamino)-1-deoxy-D-ribulose 5-phosphate + H(+) = (1S,2R)-1-C-(indol-3-yl)glycerol 3-phosphate + CO2 + H2O [RHEA:23476]
Step 5 of 5: tryptophan synthase (EC 4.2.1.20). Genes: trpB (BST26_08000, A0A1X0DGF2), trpA (BST26_08005, A0A1X0DGG7)
  (1S,2R)-1-C-(indol-3-yl)glycerol 3-phosphate + L-serine = D-glyceraldehyde 3-phosphate + L-tryptophan + H2O [RHEA:10532]
